A KEGG organism pathway
Organism: Pseudolysobacter antarcticus (Prokaryotes > Bacteria > other Gammaproteobacteria > Pseudolysobacter)
The steps and any description are KEGG's general ones. This genome's genes are matched to them by orthology.
Only part of this genome's gene assignments is listed here.

## Reactions
Homogentisate => 4-Maleylacetoacetate. Homogentisate + Oxygen <=> 4-Maleylacetoacetate (R02519, EC 1.13.11.5). Catalysed by homogentisate 1,2-dioxygenase: ELE36_16700.
4-Maleylacetoacetate <=> 4-Fumarylacetoacetate (R03181, EC 5.2.1.2). Catalysed by maleylacetoacetate isomerase: maiA (ELE36_16685).
4-Fumarylacetoacetate => Fumarate + Acetoacetate. Acetoacetate + Fumarate <=> 4-Fumarylacetoacetate + H2O (R01364, EC 3.7.1.2). Catalysed by fumarylacetoacetate (FAA) hydrolase: ELE36_16690.
Acrylamide => Acrylic acid. Acrylic acid + Ammonia <=> Acrylamide + H2O (R05551, EC 3.5.1.4). Catalysed by amidase: ELE36_15455.
2-Phenylacetamide => Phenylacetic acid. 2-Phenylacetamide + H2O <=> Phenylacetic acid + Ammonia (R02540, EC 3.5.1.4). Catalysed by amidase: ELE36_15455.

The pathway described above: Styrene degradation - Pseudolysobacter antarcticus
KEGG pathway xbc00643
Class: Metabolism > Xenobiotics biodegradation and metabolism
